# Brassinosteroid biosynthesis - Hevea brasiliensis (rubber tree)
KEGG pathway hbr00905
Organism: Hevea brasiliensis (rubber tree) (Eukaryotes > Plants > Eudicots > Spurge family)
Derived from the reference map by orthology, which does not show that the pathway is active here.
Class: Metabolism > Metabolism of terpenoids and polyketides

Castasterone biosynthesis, plants, campesterol => castasterone (module M00371, complete in this genome):
1. Campesterol => 22alpha-Hydroxy-campesterol. Campesterol + Oxygen + [Reduced NADPH---hemoprotein reductase] <=> 22alpha-Hydroxy-campesterol + [Oxidized NADPH---hemoprotein reductase] + H2O (R07445, EC 1.14.14.178). Catalysed by steroid 22S-hydroxylase: 110665021, 110634320; steroid 22S-hydroxylase: 110656526, 110671515, 110654062.
2. 22alpha-Hydroxy-campesterol => (22S)-22-Hydroxycampest-4-en-3-one. 22alpha-Hydroxy-campesterol + [Reduced NADPH---hemoprotein reductase] + Oxygen <=> (22S)-22-Hydroxycampest-4-en-3-one + [Oxidized NADPH---hemoprotein reductase] + 2 H2O (R07446, EC 1.14.19.79). Catalysed by 3beta,22alpha-dihydroxysteroid 3-dehydrogenase: 110651697, 110646453.
3. (22S)-22-Hydroxycampest-4-en-3-one => 22alpha-Hydroxy-5alpha-campestan-3-one. (22S)-22-Hydroxycampest-4-en-3-one + NADPH + H+ <=> 22alpha-Hydroxy-5alpha-campestan-3-one + NADP+ (R07447, EC 1.3.1.22). Catalysed by steroid 5-alpha-reductase: 110668017, 110643790.
4. 22alpha-Hydroxy-5alpha-campestan-3-one => 3-Dehydro-6-deoxoteasterone. 22alpha-Hydroxy-5alpha-campestan-3-one + [Reduced NADPH---hemoprotein reductase] + Oxygen <=> 3-Dehydro-6-deoxoteasterone + [Oxidized NADPH---hemoprotein reductase] + H2O (R07791, EC 1.14.14.147). Catalysed by 3-epi-6-deoxocathasterone 23-monooxygenase: 110668522, 110639585; 3-epi-6-deoxocathasterone 23-monooxygenase: 110648648.
5. 3-Dehydro-6-deoxoteasterone <=> 6-Deoxotyphasterol. Reaction R07473. No gene is listed for this step.
6. 6-Deoxotyphasterol => 6-Deoxocastasterone. 6-Deoxotyphasterol + NADPH + H+ + Oxygen <=> 6-Deoxocastasterone + NADP+ + H2O (R07474, EC 1.14.-.-). Catalysed by typhasterol/6-deoxotyphasterol 2alpha-hydroxylase: 110664574, 110634248.
7. 6-Deoxocastasterone => 6alpha-Hydroxycastasterone. 6-Deoxocastasterone + Oxygen + [Reduced NADPH---hemoprotein reductase] <=> 6alpha-Hydroxycastasterone + H2O + [Oxidized NADPH---hemoprotein reductase] (R07450, EC 1.14.14.179). Catalysed by brassinosteroid 6-oxygenase: 110648160, 110655288, 110672384, 110672390.
8. 6alpha-Hydroxycastasterone => Castasterone. 6alpha-Hydroxycastasterone + Oxygen + [Reduced NADPH---hemoprotein reductase] <=> Castasterone + 2 H2O + [Oxidized NADPH---hemoprotein reductase] (R07451, EC 1.14.14.179). Catalysed by brassinosteroid 6-oxygenase: 110648160, 110655288, 110672384, 110672390.

Further reactions:
Campest-4-en-3-one => 5alpha-Campestan-3-one. Campest-4-en-3-one + NADPH + H+ <=> 5alpha-Campestan-3-one + NADP+ (R07429, EC 1.3.1.22). Catalysed by steroid 5-alpha-reductase: 110668017, 110643790.
5alpha-Campestan-3-one => 22alpha-Hydroxy-5alpha-campestan-3-one. 5alpha-Campestan-3-one + Oxygen + [Reduced NADPH---hemoprotein reductase] <=> 22alpha-Hydroxy-5alpha-campestan-3-one + [Oxidized NADPH---hemoprotein reductase] + H2O (R07453, EC 1.14.14.178). Catalysed by steroid 22S-hydroxylase: 110665021, 110634320; steroid 22S-hydroxylase: 110656526, 110671515, 110654062.
6-Deoxocathasterone => 6-Deoxoteasterone. 6-Deoxocathasterone + Oxygen <=> 6-Deoxoteasterone + H2O (R07448, EC 1.14.-.-). Catalysed by 3-epi-6-deoxocathasterone 23-monooxygenase: 110668522, 110639585; 3-epi-6-deoxocathasterone 23-monooxygenase: 110648648.
3-Dehydro-6-deoxoteasterone => 3-Dehydroteasterone. 3-Dehydro-6-deoxoteasterone + 2 Oxygen + 2 [Reduced NADPH---hemoprotein reductase] <=> 3-Dehydroteasterone + 3 H2O + 2 [Oxidized NADPH---hemoprotein reductase] (R07457, EC 1.14.14.179). Catalysed by brassinosteroid 6-oxygenase: 110648160, 110655288, 110672384, 110672390.
Typhasterol => Castasterone. Typhasterol + NADPH + H+ + Oxygen <=> Castasterone + NADP+ + H2O (R07470, EC 1.14.-.-). Catalysed by typhasterol/6-deoxotyphasterol 2alpha-hydroxylase: 110664574, 110634248.
Brassinolide <=> 26-Hydroxybrassinolide (R09762, EC 1.14.-.-). Catalysed by PHYB activation tagged suppressor 1: 110636044, 110657385.
Castasterone <=> 26-Hydroxycastasterone (R09761, EC 1.14.-.-). Catalysed by PHYB activation tagged suppressor 1: 110636044, 110657385.
6-Deoxoteasterone => Teasterone. 6-Deoxoteasterone + 2 Oxygen + 2 [Reduced NADPH---hemoprotein reductase] <=> Teasterone + 3 H2O + 2 [Oxidized NADPH---hemoprotein reductase] (R07455, EC 1.14.14.179). Catalysed by brassinosteroid 6-oxygenase: 110648160, 110655288, 110672384, 110672390.
6-Deoxoteasterone <=> 3-Dehydro-6-deoxoteasterone. 6-Deoxoteasterone + [Reduced NADPH---hemoprotein reductase] + Oxygen <=> 3-Dehydro-6-deoxoteasterone + [Oxidized NADPH---hemoprotein reductase] + 2 H2O (R12965, EC 1.14.19.79). Catalysed by 3beta,22alpha-dihydroxysteroid 3-dehydrogenase: 110651697, 110646453.
3-epi-6-Deoxocathasterone => 6-Deoxotyphasterol. 3-epi-6-Deoxocathasterone + [Reduced NADPH---hemoprotein reductase] + Oxygen <=> 6-Deoxotyphasterol + [Oxidized NADPH---hemoprotein reductase] + H2O (R07792, EC 1.14.14.147). Catalysed by 3-epi-6-deoxocathasterone 23-monooxygenase: 110668522, 110639585; 3-epi-6-deoxocathasterone 23-monooxygenase: 110648648.
6-Deoxotyphasterol => Typhasterol. 6-Deoxotyphasterol + 2 Oxygen + 2 [Reduced NADPH---hemoprotein reductase] <=> Typhasterol + 3 H2O + 2 [Oxidized NADPH---hemoprotein reductase] (R07458, EC 1.14.14.179). Catalysed by brassinosteroid 6-oxygenase: 110648160, 110655288, 110672384, 110672390.
Campestanol => 6-Deoxocathasterone. Campestanol + Oxygen + [Reduced NADPH---hemoprotein reductase] <=> 6-Deoxocathasterone + [Oxidized NADPH---hemoprotein reductase] + H2O (R07454, EC 1.14.14.178). Catalysed by steroid 22S-hydroxylase: 110665021, 110634320; steroid 22S-hydroxylase: 110656526, 110671515, 110654062.
6-Oxocampestanol => Cathasterone. 6-Oxocampestanol + Oxygen + NADPH <=> Cathasterone + NADP+ + H2O (R07430, EC 1.14.13.-). Catalysed by steroid 22S-hydroxylase: 110665021, 110634320.
Cathasterone => Teasterone. Cathasterone + Oxygen + Reduced acceptor <=> Teasterone + H2O + Acceptor (R07431, EC 1.14.-.-). Catalysed by 3-epi-6-deoxocathasterone 23-monooxygenase: 110668522, 110639585; 3-epi-6-deoxocathasterone 23-monooxygenase: 110648648.
Campest-4-en-3-one => (22S)-22-Hydroxycampest-4-en-3-one. Campest-4-en-3-one + Oxygen + [Reduced NADPH---hemoprotein reductase] <=> (22S)-22-Hydroxycampest-4-en-3-one + [Oxidized NADPH---hemoprotein reductase] + H2O (R07452, EC 1.14.14.178). Catalysed by steroid 22S-hydroxylase: 110665021, 110634320; steroid 22S-hydroxylase: 110656526, 110671515, 110654062.
(22S)-22-Hydroxycampest-4-en-3-one => (22R,23R)-22,23-Dihydroxy-campest-4-en-3-one. (22S)-22-Hydroxycampest-4-en-3-one + [Reduced NADPH---hemoprotein reductase] + Oxygen <=> (22R,23R)-22,23-Dihydroxy-campest-4-en-3-one + [Oxidized NADPH---hemoprotein reductase] + H2O (R07787, EC 1.14.14.147). Catalysed by 3-epi-6-deoxocathasterone 23-monooxygenase: 110668522, 110639585; 3-epi-6-deoxocathasterone 23-monooxygenase: 110648648.
22alpha-Hydroxy-campesterol => (22R,23R)-22,23-Dihydroxycampesterol. 22alpha-Hydroxy-campesterol + [Reduced NADPH---hemoprotein reductase] + Oxygen <=> (22R,23R)-22,23-Dihydroxycampesterol + [Oxidized NADPH---hemoprotein reductase] + H2O (R07786, EC 1.14.14.147). Catalysed by 3-epi-6-deoxocathasterone 23-monooxygenase: 110668522, 110639585; 3-epi-6-deoxocathasterone 23-monooxygenase: 110648648.

Modules complete in this genome:
Castasterone biosynthesis, plants, campesterol => castasterone (M00371)
